Tyrosine metabolism - Clostridium ljungdahlii
KEGG pathway clj00350
Organism: Clostridium ljungdahlii (Prokaryotes > Bacteria > Clostridia > Clostridium)
The steps and any description are KEGG's general ones. This genome's genes are matched to them by orthology.
Class: Metabolism > Amino acid metabolism

Reactions
* L-Tyrosine <=> 3-(4-Hydroxyphenyl)pyruvate. L-Tyrosine + 2-Oxoglutarate <=> 3-(4-Hydroxyphenyl)pyruvate + L-Glutamate (R00734, EC 2.6.1.1, 2.6.1.9). Catalysed by aspartate aminotransferase: aspC1 (CLJU_c13340), aspC2 (CLJU_c21290); histidinol-phosphate aminotransferase: CLJU_c11720; aspartate aminotransferase: CLJU_c04650.
* 4-Hydroxyphenylacetaldehyde => 4-Hydroxyphenylethanol. 4-Hydroxyphenylethanol + NAD+ <=> 4-Hydroxyphenylacetaldehyde + NADH + H+ (R04304, EC 1.1.1.90). Catalysed by aryl-alcohol dehydrogenase: CLJU_c16150, CLJU_c38580.
* 3,4-Dihydroxyphenylethyleneglycol <=> 3,4-Dihydroxymandelaldehyde. 3,4-Dihydroxyphenylethyleneglycol + NAD+ <=> 3,4-Dihydroxymandelaldehyde + NADH + H+ (R04880, EC 1.1.1.1). Catalysed by S-(hydroxymethyl)glutathione dehydrogenase / alcohol dehydrogenase: CLJU_c19540; acetaldehyde dehydrogenase / alcohol dehydrogenase: adhE1 (CLJU_c16510), adhE2 (CLJU_c16520).

Compounds on the reference map, across all species
Pyruvate; Succinate; L-Tyrosine; Fumarate; Phenol; Acetoacetate; Succinate semialdehyde; 3,4-Dihydroxy-L-phenylalanine; Tyramine; Hydroquinone; Homogentisate; L-Noradrenaline; 2,5-Dihydroxybenzoate; 4-Hydroxyphenylacetate; L-Adrenaline; 4-Coumarate; Dopaquinone; 4-Maleylacetoacetate; 3,5-Diiodo-L-tyrosine; 4-Fumarylacetoacetate; 3,4-Dihydroxyphenylacetate; 3-(4-Hydroxyphenyl)pyruvate; Maleic acid; L-Dopachrome; Thyroxine; Rosmarinate; Maleylpyruvate; N-Methyltyramine; Triiodothyronine; 3-Fumarylpyruvate; 3-Iodo-L-tyrosine; 2-Oxohept-3-enedioate; 4-Chlorophenylacetate; Dopamine; 4-Hydroxyphenylacetaldehyde; (R)-3-(4-Hydroxyphenyl)lactate; 3,4-Dihydroxyphenylacetaldehyde; 3-(3,4-Dihydroxyphenyl)pyruvate; 5-Carboxy-2-oxohept-3-enedioate; 5,6-Dihydroxyindole-2-carboxylate; 5-Carboxymethyl-2-hydroxymuconate; 3-Amino-3-(4-hydroxyphenyl)propanoate; 2-Hydroxy-5-carboxymethylmuconate semialdehyde; 4-(L-Alanin-3-yl)-2-hydroxy-cis,cis-muconate 6-semialdehyde; 5-(L-Alanin-3-yl)-2-hydroxy-cis,cis-muconate 6-semialdehyde; 4-Hydroxyphenylacetyl-CoA; 2-Hydroxy-3-(4-hydroxyphenyl)propenoate; 3,4-Dihydroxyphenylethyleneglycol; 3,4-Dihydroxymandelaldehyde; 5,6-Dihydroxyindole; Indole-5,6-quinone; 3,4-Dihydroxymandelate; 3-Methoxy-4-hydroxyphenylacetaldehyde; Homovanillate; 3-Methoxy-4-hydroxyphenylglycolaldehyde; 3-Methoxy-4-hydroxymandelate; Gentisate aldehyde; 3-Methoxytyramine; L-Metanephrine; L-Normetanephrine; 3-Hydroxyphenylacetate; 3-Methoxy-4-hydroxyphenylethyleneglycol; 4-Hydroxyphenylacetylglutamic acid; p-Hydroxyphenylacetylglycine; 2-Hydroxyhepta-2,4-dienedioate; 2-Carboxy-2,3-dihydro-5,6-dihydroxyindole; 4-Hydroxyphenylethanol; Salidroside; Stizolobate; Stizolobinate; Hordenine; 2,4-Dihydroxyhept-2-enedioate; 3,4-Dihydroxyphenylpropanoate; Cysteinyldopa; Phaeomelanin; Eumelanin; 5,6-Indolequinone-2-carboxylic acid; (R)-3-(3,4-Dihydroxyphenyl)lactate

Related pathways
* Citrate cycle (TCA cycle); Phenylalanine metabolism; Phenylalanine, tyrosine and tryptophan biosynthesis; Pyruvate metabolism; Butanoate metabolism
